Hormone signaling, transport, and metabolism

Organism: Oryza longistaminata
Source: Plant Reactome R-OLO-2744341

Inferred computationally, by protein orthology, from the curated rice pathway; names of forms and residue numbers follow that pathway's proteins.

Part of: Metabolism and regulation
Child pathways:
- Strigolactone biosynthesis (followed by: Strigolactone signaling)
- Strigolactone signaling
- IAA biosynthesis I
- IAA biosynthesis II
- IAA biosynthesis VI (via indole-3-acetamide)
- Brassinosteroid biosynthesis II
- Cytokinins 7-N-glucoside biosynthesis
- Cytokinins 9-N-glucoside biosynthesis
- Cytokinins-O-glucoside biosynthesis
- Jasmonic acid biosynthesis
- Jasmonic acid signaling
- GA12 biosynthesis
- Gibberellin biosynthesis I (non C-3, non C-13 hydroxylation)
- Gibberellin biosynthesis II (early C-3 hydroxylation)
- Gibberellin biosynthesis III (early C-13 hydroxylation)
- ABA biosynthesis and mediated signaling
- Abscisic acid homeostasis
- Ethylene biosynthesis and signaling
- Brassinosteroid signaling
- Gibberellin signaling
- Salicylic acid signaling
- Auxin signalling
- Auxin transport

Participating genes (sub-pathways included) (234): AMDW01037516.1_FG001, AMDW01039591.1_FG001, AMDW01040398.1_FG001, AMDW01040484.1_FG001, AMDW01040699.1_FG001, AMDW01040765.1_FG001, AMDW01040900.1_FG001, KN538681.1_FG098, KN538681.1_FG229, KN538682.1_FG003, KN538682.1_FG027, KN538682.1_FG132, KN538682.1_FG274, KN538683.1_FG039, KN538683.1_FG112, KN538684.1_FG018, KN538686.1_FG084, KN538688.1_FG044, KN538688.1_FG048, KN538688.1_FG147, KN538689.1_FG022, KN538690.1_FG036, KN538690.1_FG125, KN538692.1_FG065, KN538693.1_FG092, KN538696.1_FG051, KN538699.1_FG082, KN538701.1_FG042, KN538702.1_FG113, KN538702.1_FG124, KN538704.1_FG012, KN538710.1_FG050, KN538711.1_FG098, KN538716.1_FG028, KN538718.1_FG059, KN538721.1_FG003, KN538722.1_FG077, KN538723.1_FG060, KN538724.1_FG047, KN538725.1_FG108, KN538727.1_FG045, KN538728.1_FG041, KN538733.1_FG059, KN538735.1_FG012, KN538737.1_FG003, KN538737.1_FG056, KN538740.1_FG017, KN538742.1_FG013, KN538748.1_FG011, KN538748.1_FG015, KN538750.1_FG006, KN538753.1_FG055, KN538755.1_FG002, KN538755.1_FG031, KN538764.1_FG040, KN538768.1_FG053, KN538770.1_FG043, KN538775.1_FG047, KN538777.1_FG022, KN538780.1_FG007, KN538784.1_FG010, KN538795.1_FG047, KN538799.1_FG008, KN538806.1_FG002, KN538814.1_FG049, KN538815.1_FG005, KN538815.1_FG049, KN538817.1_FG038, KN538824.1_FG009, KN538827.1_FG008, KN538840.1_FG036, KN538841.1_FG057, KN538843.1_FG035, KN538844.1_FG003, KN538848.1_FG010, KN538851.1_FG009, KN538853.1_FG026, KN538854.1_FG007, KN538864.1_FG043, KN538866.1_FG007, KN538883.1_FG024, KN538895.1_FG009, KN538897.1_FG021, KN538898.1_FG014, KN538909.1_FG001, KN538910.1_FG010, KN538914.1_FG018, KN538919.1_FG025, KN538921.1_FG001, KN538926.1_FG012, KN538932.1_FG015, KN538933.1_FG012, KN538938.1_FG012, KN538938.1_FG019, KN538947.1_FG014, KN538954.1_FG007, KN538960.1_FG008, KN538961.1_FG006, KN538973.1_FG004, KN538973.1_FG005, KN538974.1_FG027, KN538985.1_FG019, KN538986.1_FG014, KN538989.1_FG003, KN538995.1_FG023, KN538997.1_FG013, KN539014.1_FG001, KN539025.1_FG004, KN539040.1_FG002, KN539044.1_FG009, KN539047.1_FG010, KN539067.1_FG018, KN539088.1_FG002, KN539094.1_FG013, KN539095.1_FG006, KN539113.1_FG003, KN539122.1_FG014, KN539151.1_FG002, KN539157.1_FG006, KN539163.1_FG009, KN539169.1_FG001, KN539170.1_FG007, KN539176.1_FG011, KN539195.1_FG013, KN539198.1_FG011, KN539205.1_FG013, KN539211.1_FG007, KN539219.1_FG007, KN539236.1_FG004, KN539240.1_FG013, KN539249.1_FG013, KN539258.1_FG001, KN539263.1_FG008, KN539264.1_FG006, KN539268.1_FG003, KN539288.1_FG018, KN539300.1_FG003, KN539317.1_FG005, KN539329.1_FG012, KN539349.1_FG010, KN539352.1_FG006, KN539359.1_FG009, KN539361.1_FG005, KN539386.1_FG002, KN539390.1_FG003, KN539392.1_FG009, KN539413.1_FG007, KN539440.1_FG006, KN539446.1_FG002, KN539446.1_FG006, KN539459.1_FG006, KN539477.1_FG015, KN539478.1_FG004, KN539491.1_FG008, KN539494.1_FG008, KN539556.1_FG008, KN539578.1_FG006, KN539591.1_FG009, KN539600.1_FG006, KN539619.1_FG001, KN539631.1_FG008, KN539673.1_FG006, KN539674.1_FG002, KN539681.1_FG012, KN539688.1_FG001, KN539707.1_FG006, KN539718.1_FG006, KN539780.1_FG004, KN539800.1_FG007, KN539807.1_FG007, KN539811.1_FG001, KN539819.1_FG005, KN539820.1_FG001, KN539827.1_FG008, KN539836.1_FG004, KN539881.1_FG001, KN539899.1_FG003, KN539906.1_FG003, KN539949.1_FG004, KN539994.1_FG004, KN540011.1_FG004, KN540042.1_FG002, KN540055.1_FG001, KN540070.1_FG004, KN540078.1_FG002, KN540078.1_FG006, KN540078.1_FG008, KN540120.1_FG001, KN540132.1_FG002, KN540169.1_FG003, KN540169.1_FG007, KN540204.1_FG002, KN540204.1_FG005, KN540225.1_FG004, KN540238.1_FG003, KN540278.1_FG006, KN540281.1_FG001, KN540293.1_FG001, KN540300.1_FG002, KN540430.1_FG002, KN540452.1_FG008, KN540630.1_FG001, KN540630.1_FG002, KN540654.1_FG001, KN540680.1_FG005, KN540785.1_FG003, KN540941.1_FG001, KN540987.1_FG002, KN540994.1_FG001, KN541003.1_FG001, KN541005.1_FG005, KN541042.1_FG002, KN541057.1_FG001, KN541057.1_FG005, KN541059.1_FG002, KN541059.1_FG004, KN541183.1_FG001, KN541218.1_FG002, KN541274.1_FG002, KN541348.1_FG002, KN541387.1_FG001, KN541448.1_FG002, KN541482.1_FG001, KN541760.1_FG004, KN541773.1_FG001, KN541834.1_FG003, KN542050.1_FG001, KN542338.1_FG002, KN542430.1_FG001, KN542792.1_FG001, KN543297.1_FG002, KN543402.1_FG001, KN543694.1_FG001, KN543917.1_FG001